A KEGG organism pathway
Organism: Halothermothrix orenii (Prokaryotes > Bacteria > Clostridia > Halothermothrix)
Projected from a reference pathway through KEGG orthologs, so not all of it need apply to this organism.

## Reaction sequence 1
(1) L-Glutamate => L-Glutamyl 5-phosphate. ATP + L-Glutamate <=> ADP + L-Glutamyl 5-phosphate (R00239, EC 2.7.2.11). Catalysed by glutamate 5-kinase: Hore_01920.
(2) L-Glutamyl 5-phosphate => L-Glutamate 5-semialdehyde. L-Glutamate 5-semialdehyde + Orthophosphate + NADP+ <=> L-Glutamyl 5-phosphate + NADPH + H+ (R03313, EC 1.2.1.41). Catalysed by glutamate-5-semialdehyde dehydrogenase: Hore_01930.
(3) L-Glutamate 5-semialdehyde <=> (S)-1-Pyrroline-5-carboxylate. L-Glutamate 5-semialdehyde <=> (S)-1-Pyrroline-5-carboxylate + H2O (R03314). Non-enzymatic.
(4) (S)-1-Pyrroline-5-carboxylate <=> L-Proline. L-Proline + NADP+ <=> (S)-1-Pyrroline-5-carboxylate + NADPH + H+ (R01251, EC 1.5.1.2). Catalysed by pyrroline-5-carboxylate reductase: Hore_01940.

## Further reactions
(S)-1-Pyrroline-5-carboxylate <=> L-Proline. L-Proline + NAD+ <=> (S)-1-Pyrroline-5-carboxylate + NADH + H+ (R01248, EC 1.5.1.2). Catalysed by pyrroline-5-carboxylate reductase: Hore_01940.
Putrescine => 4-Aminobutyraldehyde. Putrescine + 2-Oxoglutarate <=> 4-Aminobutyraldehyde + L-Glutamate (R01155, EC 2.6.1.82). Catalysed by putrescine aminotransferase: Hore_17220.
L-1-Pyrroline-3-hydroxy-5-carboxylate => Hydroxyproline. Hydroxyproline + NAD+ <=> L-1-Pyrroline-3-hydroxy-5-carboxylate + NADH + H+ (R03291, EC 1.5.1.2). Catalysed by pyrroline-5-carboxylate reductase: Hore_01940.
L-1-Pyrroline-3-hydroxy-5-carboxylate => Hydroxyproline. Hydroxyproline + NADP+ <=> L-1-Pyrroline-3-hydroxy-5-carboxylate + NADPH + H+ (R03293, EC 1.5.1.2). Catalysed by pyrroline-5-carboxylate reductase: Hore_01940.
D-Proline => 5-Aminopentanoate. 5-Aminopentanoate <=> D-Proline (R02825, EC 1.4.1.12). Catalysed by 2,4-diaminopentanoate dehydrogenase: Hore_21120.

The pathway described above: Arginine and proline metabolism - Halothermothrix orenii
KEGG pathway hor00330
Class: Metabolism > Amino acid metabolism

## Modules complete in this genome
Proline biosynthesis, glutamate => proline (M00015)
